Organism: Bradyrhizobium oligotrophicum S58. Proteins placed by automatic annotation (unreviewed entries).

Sub-pathway: 5-aminolevulinate from glycine
Step 1 of 1: 5-aminolevulinate synthase (EC 2.3.1.37). Genes: S58_07840 (M4Z211), S58_30930 (M4Z6F2), S58_37560 (M4Z820), S58_58870 (M4ZDM3), S58_60380 (M4ZE23)
  succinyl-CoA + glycine + H(+) = 5-aminolevulinate + CO2 + CoA [RHEA:12921]

Sub-pathway: coproporphyrinogen-III from 5-aminolevulinate
Step 1 of 4: porphobilinogen synthase (EC 4.2.1.24). Genes: S58_33110 (M4Z6W8)
  2 5-aminolevulinate = porphobilinogen + 2 H2O + H(+) [RHEA:24064]
Step 2 of 4: hydroxymethylbilane synthase (EC 2.5.1.61). Genes: S58_56830 (M4ZYY5)
  4 porphobilinogen + H2O = hydroxymethylbilane + 4 NH4(+) [RHEA:13185]
Step 3 of 4: uroporphyrinogen-III synthase (EC 4.2.1.75). Genes: S58_03040 (M4Z175)
  hydroxymethylbilane = uroporphyrinogen III + H2O [RHEA:18965]
Step 4 of 4: uroporphyrinogen decarboxylase (EC 4.1.1.37). Genes: hemE (S58_56820, M4ZD37)
  uroporphyrinogen III + 4 H(+) = coproporphyrinogen III + 4 CO2 [RHEA:19865]

Sub-pathway: protoporphyrinogen-IX from coproporphyrinogen-III (AdoMet route)
Step 1 of 1: coproporphyrinogen dehydrogenase (EC 1.3.98.3). Genes: S58_13410 (M4Z3D8)
  coproporphyrinogen III + 2 S-adenosyl-L-methionine = protoporphyrinogen IX + 2 5'-deoxyadenosine + 2 L-methionine + 2 CO2 [RHEA:15425]

Sub-pathway: protoporphyrinogen-IX from coproporphyrinogen-III (O2 route)
Step 1 of 1: coproporphyrinogen oxidase (EC 1.3.3.3). Genes: hemF (S58_55760, M4ZCJ2)
  coproporphyrinogen III + O2 + 2 H(+) = protoporphyrinogen IX + 2 CO2 + 2 H2O [RHEA:18257]

Sub-pathway: protoporphyrin-IX from protoporphyrinogen-IX
Step 1 of 1. Genes: S58_02100 (M4Z071), S58_62300 (M4ZEN6)
  protoporphyrinogen IX + 3 A = protoporphyrin IX + 3 AH2 [RHEA:62000]

Pathway: protoporphyrin-IX biosynthesis (porphyrin-containing compound metabolism) in Bradyrhizobium oligotrophicum S58.
